Regulon: PK14080.1 targets
Species: Cannabis sativa
Database: PlantRegMap
Method: promoter scan with the factor's binding motif, no further support

Genes with the motif in their promoter (2471):
PK19721.1_4 PK17552.1_3 PK28595.1 PK19249.1 PK19982.1_5 PK00432.1_2 PK18970.1 PK18745.1 PK06841.1 PK09920.4_2 PK13771.1_2 PK24591.1_6 PK12172.1_2 PK19154.2_2 PK27869.1 PK16126.2_2 PK20370.1 PK08770.3_2 PK29784.1 PK21047.1_2 PK18354.1 PK21706.1 PK17134.1_2 PK16299.1_90 PK17288.1
PK18708.3 PK24693.1_4 PK10120.1 PK06812.1_3 PK00702.20 PK00768.1 PK13677.1_2 PK06568.1_7 PK24263.1_3 PK01985.1_2 PK05322.1 PK12220.3_2 PK06191.1 PK06726.1_2 PK25812.1 PK10836.1_2 PK04056.1_2 PK18210.1 PK02473.2 PK17084.1_2 PK10278.1 PK29163.1_6 PK04625.1 PK02032.1 PK21624.1
PK15473.1_3 PK25634.1 PK00260.1_96 PK21512.2_4 PK01909.3 PK06750.2_2 PK11637.1_3 PK25108.2 PK01023.14_50 PK02667.1_3 PK23104.1 PK24893.1_3 PK24188.1 PK16897.1_2 PK06495.1 PK02284.2 PK21470.1_2 PK16727.9 PK27327.1 PK23861.1 PK10158.3_2 PK09744.1_2 PK01944.1 PK09228.2_2 PK05264.1_3
PK23800.1 PK12271.1_4 PK18026.1_2 PK02787.1_6 PK02667.2_3 PK06474.1 PK15892.1_4 PK10959.1_2 PK03429.4 PK02503.1 PK18564.1 PK17707.1_13 PK21952.1_25 PK20717.3 PK17243.1_2 PK20311.1_2 PK22256.1 PK01925.1 PK15077.1 PK20459.1_2 PK28253.1_6 PK21219.1_25 PK22229.1 PK23982.1_4 PK10103.1
PK02106.1_2 PK17707.1_6 PK17362.1_2 PK12144.1_2 PK15099.1_2 PK20738.1_2 PK07412.1_2 PK06301.1_2 PK04689.1 PK08130.1_4 PK03711.1 PK12339.1_2 PK10916.1 PK19145.1_6 PK19910.1_4 PK14363.4 PK13608.1_2 PK24039.1 PK03978.1_6 PK10661.1_2 PK02003.1_6 PK16783.1_2 PK14548.1_7 PK13548.3 PK24175.1
PK04280.1_3 PK28425.1 PK06791.1_3 PK19472.1_3 PK24069.1_2 PK02487.2 PK28443.1 PK26733.1_2 PK05089.1 PK13268.2_3 PK01645.1 PK21397.1 PK16930.1 PK28415.1 PK01487.1_127 PK00785.1_3 PK00735.2_2 PK29333.1 PK12267.1 PK19879.1 PK07294.2 PK13339.2_3 PK02299.1 PK21249.1 PK05366.1_3
PK04280.1_2 PK24693.2_2 PK06124.1 PK12328.1 PK04015.1_3 PK16421.6_2 PK21940.1 PK20688.1_4 PK00168.1_3 PK21114.1_3 PK21609.1_3 PK17852.1 PK09595.1_2 PK11066.7 PK18933.1_4 PK16457.2_9 PK02262.1_3 PK19043.2_2 PK06531.1_2 PK21512.2_3 PK02171.1 PK23989.2 PK18109.1_2 PK25459.1 PK04610.2_2
PK19674.6 PK09740.1_3 PK13459.1_10 PK12462.1 PK26534.1_2 PK00189.1 PK25561.1 PK18681.1_2 PK12772.3 PK24962.1_2 PK24331.1 PK08865.1_3 PK02987.4_218 PK09444.1_2 PK07422.1_3 PK16299.1_229 PK22457.1 PK03457.1 PK03228.11 PK23814.1 PK23613.1 PK15543.1 PK09605.1 PK21982.1_4 PK20444.1
PK18685.2 PK10756.1 PK03652.1 PK24794.1_6 PK14117.1_2 PK23902.2 PK02271.1_5 PK13382.1 PK03255.1 PK02540.1_2 PK15409.1_3 PK06518.1_2 PK05512.1_3 PK18041.1_2 PK00232.1 PK29620.1 PK00168.1_4 PK07286.1 PK02149.2 PK19603.1_4 PK11158.1 PK06457.1 PK24331.1_3 PK25688.1 PK27414.1
PK09703.1_2 PK11013.1_5 PK10070.2 PK19599.1 PK22885.1_2 PK17141.1 PK11414.1_3 PK21397.1_2 PK06064.1 PK01382.1 PK25319.1 PK02212.2_2 PK13548.3_3 PK28074.1 PK28810.1_2 PK05388.1 PK00382.2 PK02875.1 PK24592.1_2 PK12745.1_3 PK07844.1 PK28111.1 PK10526.1 PK00127.1 PK02667.3
PK16787.1 PK06470.3 PK13954.2 PK22038.1 PK16401.1 PK19865.1_2 PK20923.2_2 PK06701.2_2 PK07240.1_2 PK04432.1 PK23707.1 PK17905.1_2 PK26796.1_2 PK19118.1 PK09564.1 PK16031.1 PK27656.1_2 PK26920.1 PK17582.1_4 PK02799.1_2 PK03800.1 PK12339.2_2 PK02234.3_3 PK09015.1 PK28147.1_3
PK09975.1_2 PK07754.2_2 PK17489.1_2 PK17880.1 PK24656.2 PK15675.1_2 PK26670.2 PK07754.1_3 PK25394.1_3 PK08203.1_2 PK12618.3_4 PK09715.1 PK04336.1 PK02354.1 PK21682.1_3 PK26658.1 PK09829.1_2 PK07542.1_2 PK10983.5_21 PK01023.6 PK11450.1 PK18884.1_3 PK01895.1_4 PK06083.1 PK01696.2_2
PK18074.1 PK00207.1_2 PK06086.1_2 PK02368.1_2 PK18625.1 PK14149.2 PK13339.1_4 PK09507.1 PK19844.1 PK24896.1_3 PK26578.1_3 PK02631.1 PK07725.2 PK20641.1 PK06232.2_3 PK02822.3 PK27812.1 PK16005.1 PK11849.1 PK07486.1_2 PK17026.2_5 PK06258.1_2 PK08823.3_2 PK02391.1_2 PK17417.1_4
PK07497.2 PK27344.1_2 PK04193.1 PK07025.2_4 PK03879.1_2 PK28306.1 PK19603.2 PK09573.1_2 PK14879.1 PK18625.1_2 PK09740.1 PK12112.5_2 PK21365.2 PK14359.1 PK14740.1 PK04141.1_3 PK06614.1_2 PK16741.1_2 PK19203.1_3 PK21773.1 PK08270.1 PK26910.1_3 PK24608.2_3 PK24688.1 PK00735.2_5
PK09861.1_12 PK21743.1_2 PK02658.1 PK06614.4_114 PK00749.2 PK11032.1 PK11305.1_2 PK04964.3 PK03166.1_2 PK06572.1 PK05089.1_2 PK23750.1 PK09976.1 PK02684.3_3 PK19257.1 PK07948.1 PK29694.1 PK25350.1_2 PK07353.2_2 PK08321.1_2 PK28513.1_5 PK05176.1_2 PK10547.1 PK10006.1_2 PK13367.1_2
PK15195.2_2 PK18109.1_3 PK25910.1_2 PK05342.1 PK08357.1 PK21943.1 PK26804.1 PK06515.3_3 PK23812.1 PK06769.1 PK06886.1_2 PK22591.1_2 PK01340.2 PK16174.1 PK14354.1 PK05616.1_2 PK05265.1_2 PK02958.1_2 PK12592.1 PK00336.1 PK02368.1_3 PK26923.1 PK17707.2_13 PK11483.1_3 PK08929.1
PK28687.1_4 PK02677.2_216 PK04437.1_17 PK00697.1 PK27139.1_7 PK06614.4_165 PK19207.3 PK05342.1_3 PK24962.1 PK07764.1_2 PK04528.1 PK10158.3 PK20846.1_5 PK28418.1_75 PK27204.1_2 PK00900.1_2 PK28763.1 PK05924.1_4 PK25424.1_2 PK18791.1_3 PK15324.1 PK17855.1 PK11389.1 PK08840.1_2 PK04923.1
PK18018.1_3 PK16375.1 PK20964.1 PK11324.2_3 PK06490.8 PK24887.2 PK26578.1_6 PK21213.2 PK08585.1 PK11228.2 PK01433.1_2 PK07458.1 PK20655.1_2 PK05326.2_2 PK08537.2 PK18852.1_3 PK01876.1 PK22235.1_2 PK15495.2_5 PK13611.1_5 PK07703.2_2 PK03978.2_3 PK13573.4 PK28461.1_2 PK07342.1
PK28917.1 PK14381.1 PK19970.1_2 PK17369.1_57 PK26621.1 PK14571.1 PK06525.1 PK19704.1_2 PK10161.1 PK19522.1_2 PK04591.1 PK06998.1_2 PK20128.5_3 PK06401.1_2 PK29302.1 PK15196.1_2 PK13637.1 PK02449.1_7 PK08587.1_2 PK12793.1 PK29163.1_5 PK13040.1 PK10807.1_2 PK06824.2 PK10008.1
PK10477.2 PK01733.1_3 PK12365.1 PK07056.1 PK03441.1_3 PK11478.1_3 PK20770.1 PK09121.1_4 PK22777.1 PK01433.1 PK01733.3_3 PK14569.1_2 PK03225.1_2 PK16097.1_4 PK04317.1 PK06342.3 PK27327.1_2 PK26985.1 PK25363.1_7 PK18794.2_2 PK18002.1 PK10765.1 PK17577.1 PK17652.2 PK15028.1_2
PK00072.2_2 PK02292.1 PK19064.1_2 PK04567.4_2 PK21704.1 PK07960.1_4 PK28649.1_2 PK11014.1_4 PK01972.8 PK18903.1_5 PK02149.1 PK23805.1_2 PK29378.1_2 PK07040.1_8 PK17490.1 PK07038.1_2 PK01621.1 PK07039.1 PK17069.1_2 PK16836.1 PK27931.1 PK25906.2 PK18424.1_3 PK19916.1_4 PK00143.1_5
PK03655.3_2 PK04610.1_3 PK02487.1_4 PK06934.2_3 PK12796.1_2 PK11843.6_2 PK00862.1_2 PK23139.1 PK21365.1_3 PK22574.1 PK12657.3_2 PK08612.1_3 PK02098.1 PK27346.1_2 PK11066.8 PK02677.1_39 PK10608.1_4 PK19852.1_5 PK12271.1_5 PK07331.1 PK00053.1_2 PK25028.1 PK04020.1_2 PK16974.1 PK06092.1_2
PK27750.1_5 PK19197.1 PK15639.1 PK19755.1 PK08784.1 PK18884.1_2 PK27487.1 PK12928.1 PK25184.1 PK14679.1 PK03058.1_11 PK00049.1 PK16890.1 PK25167.1_2 PK05997.2 PK18420.1_2 PK19295.1 PK25229.1 PK05840.1 PK13459.1_7 PK28353.1 PK15716.1_3 PK04767.1 PK06356.1 PK22327.1
PK16375.1_2 PK21512.1_4 PK04985.1_2 PK26975.1 PK13544.1 PK16309.1 PK06712.1 PK09525.1 PK18978.1 PK05083.2_3 PK28786.1 PK12294.1_2 PK09014.1 PK18410.1_3 PK07277.2 PK00254.1_2 PK17130.1 PK23523.2 PK02705.1_2 PK08010.1 PK17186.1 PK27656.2 PK01656.1_2 PK03133.1 PK02799.1_4
PK17026.2 PK16421.12_5 PK24607.1 PK23116.1 PK10377.1_3 PK22669.1 PK06934.1_3 PK02271.1_4 PK03648.2_2 PK19167.1 PK01516.2 PK07138.2 PK15006.1 PK20447.1 PK19176.1 PK23537.1_5 PK21952.1_8 PK10258.1 PK14517.1_2 PK17897.1 PK06349.1_7 PK16421.5_2 PK06904.2_2 PK15467.1 PK05366.2
PK04964.2_2 PK08434.2 PK10083.2_2 PK12693.1 PK03959.1_2 PK15908.1_2 PK09740.1_4 PK23101.1 PK19383.1 PK10061.1_6 PK04113.3 PK09575.1_2 PK01795.10 PK16277.1 PK08434.1 PK21189.1_2 PK07098.1_2 PK01401.1 PK26856.1_2 PK07601.1_3 PK27073.1_2 PK15746.1_3 PK11141.1_2 PK28184.1 PK00181.2
PK17552.1 PK14947.2 PK18754.1 PK12183.2 PK27866.1 PK26284.1 PK13568.1_2 PK07719.1 PK24411.1 PK07336.1_3 PK05326.2 PK10905.1_2 PK07820.1 PK01203.1_3 PK04649.1 PK27407.1_2 PK23864.1_3 PK25256.1 PK01733.1 PK05885.1_2 PK24263.1_2 PK17763.1 PK04152.1_3 PK18758.1 PK12893.1_2
PK21260.2_4 PK28466.1_2 PK15568.1 PK02983.1 PK01839.1_4 PK19839.1_3 PK22071.1_3 PK25387.1_2 PK28988.1 PK07904.1 PK16424.1_3 PK06579.1_2 PK02315.1_4 PK18420.1 PK26247.1 PK18797.1_6 PK20295.1_3 PK20529.1 PK13548.2 PK22560.1 PK00977.2 PK08775.1_2 PK02987.4_81 PK09917.1_2 PK14548.1_44
PK21064.1_2 PK23568.2 PK10122.2_2 PK01688.2 PK16387.1_2 PK24840.1_4 PK26203.1 PK11222.1_2 PK19078.1 PK06511.4 PK28691.1_3 PK00260.1_13 PK16126.1_4 PK24865.1_2 PK02677.2_125 PK11254.1_2 PK04964.1 PK03329.1 PK27070.1_306 PK01776.1_2 PK17707.2_8 PK06083.1_2 PK00189.1_3 PK24693.2_3 PK03978.2_2
PK08573.1_6 PK02787.2_3 PK01023.14_40 PK26581.1 PK15234.1_3 PK10097.1_2 PK08801.1_4 PK00149.1_3 PK00157.1 PK00181.3 PK10929.2 PK09494.1 PK06096.1 PK26804.1_2 PK03846.2_3 PK24536.1 PK02667.2_2 PK00392.1_11 PK08728.1 PK15392.2_2 PK25570.1 PK06224.1 PK21239.2 PK21353.1_2 PK11745.1_5
PK06953.1 PK27252.1 PK10929.2_2 PK01940.1_2 PK15166.1 PK05481.1_2 PK18568.1 PK09274.1 PK15193.1_2 PK12271.1_3 PK07883.1_4 PK11514.2 PK12657.2_4 PK00186.1_4 PK23341.1_3 PK02587.2 PK24508.1 PK03609.1_2 PK07308.1_2 PK21952.1_22 PK12144.1_3 PK06918.1 PK01414.1 PK07210.2 PK07606.1
PK09476.1 PK28504.1 PK12361.1_4 PK06835.2 PK09570.2 PK04582.1_3 PK11655.2 PK03429.5 PK19111.1_2 PK25678.1 PK09117.1 PK18457.1 PK28142.1_2 PK23130.1 PK18981.1 PK09306.1_15 PK04375.1_3 PK07213.2_2 PK19743.1 PK17702.1_2 PK03282.2 PK01493.2 PK17234.1_2 PK16221.1 PK18109.2_2
PK18210.1_2 PK12471.1_2 PK06835.1_3 PK10293.1 PK17788.1 PK24639.1 PK09001.2_3 PK28180.1 PK10916.1_2 PK22709.1_2 PK01023.1 PK20225.1 PK24794.1_3 PK00857.1 PK15880.1 PK09920.5 PK06612.3_2 PK15705.1 PK01376.1_4 PK28298.1_3 PK02987.4_233 PK24068.1_2 PK12132.10 PK21793.1_2 PK02677.2_196
PK16832.1_2 PK14195.2_2 PK25910.1_3 PK01071.2 PK05629.1 PK11016.1_2 PK10377.1_2 PK18018.2_3 PK27809.1_2 PK03360.1 PK21064.1_3 PK04381.1 PK04910.1_5 PK01970.1_50 PK07038.1 PK25518.2 PK22296.1_2 PK09844.3 PK01656.2_2 PK08573.2_2 PK19414.1_2 PK22337.1_2 PK17428.1_30 PK06267.1_3 PK02684.3
PK00036.1_2 PK00016.1 PK11514.1 PK28588.1_2 PK24964.1 PK24420.1 PK02799.4_2 PK16138.3_2 PK29487.1_4 PK20915.1 PK21511.1 PK09917.1 PK14491.1 PK00173.1_5 PK06010.1_3 PK07038.2 PK12657.2_3 PK11962.2_2 PK06248.1_5 PK05678.1_4 PK11046.1_2 PK05678.1_3 PK00168.2_2 PK26458.1_4 PK00711.4_2
PK11991.2 PK00260.1_100 PK20923.2 PK01733.3 PK01765.1_4 PK04754.1_2 PK16380.1_3 PK18229.1_3 PK23094.1_3 PK02540.1_3 PK09491.1_2 PK07915.1 PK04410.1_2 PK26269.1 PK23200.1_2 PK21118.1 PK25131.1 PK25810.1_4 PK09599.1_3 PK00394.1 PK08664.1_2 PK07667.1 PK20273.1 PK00005.1 PK12816.1
PK06109.1_3 PK28254.1_2 PK05443.1 PK11438.1 PK27114.1 PK12314.1_2 PK10004.1_3 PK10797.1_2 PK26834.1_2 PK14900.1 PK05115.1 PK02042.1_4 PK17385.1 PK14282.2_2 PK20906.1 PK12427.1_6 PK06503.1_3 PK03601.1 PK04637.3 PK20717.5_4 PK02372.1_2 PK02778.1 PK01023.3_5 PK03987.2 PK03565.3
PK10454.1 PK16897.3_2 PK03645.2_3 PK01228.4 PK12154.1 PK14402.1 PK24993.1 PK06490.7_2 PK23418.1_4 PK21491.1 PK29523.1_2 PK16813.1_2 PK26873.1_5 PK02677.2_206 PK27633.1 PK01381.8_2 PK16457.1_9 PK08670.1 PK22697.1_4 PK24330.1 PK07140.1 PK02614.1 PK06533.1 PK29519.1_2 PK12683.1_6
PK08355.1 PK08522.1_3 PK05265.2 PK00971.1 PK13539.1 PK20811.1 PK13493.1_2 PK08734.1 PK29845.1_2 PK28540.1_2 PK14327.4_2 PK25481.1_2 PK06355.1_2 PK06490.1_2 PK09573.1 PK21952.1_6 PK11702.1 PK06387.1_4 PK01023.9_3 PK09699.1 PK08614.1 PK25505.2_3 PK12796.1_3 PK17707.2_61 PK21273.1
PK16182.1 PK16136.2 PK13367.1 PK18354.1_3 PK11666.1 PK22622.1_3 PK06640.1_3 PK01311.1_2 PK28657.1_2 PK04637.3_2 PK05561.2 PK10836.16_5 PK14548.1_13 PK04531.1_6 PK27114.1_2 PK20105.1 PK16299.1_385 PK00432.1 PK01620.1 PK07308.1 PK25429.1 PK26347.1 PK27655.1 PK09306.1_3 PK15928.2
PK15143.1 PK18754.1_2 PK28937.1 PK23475.1_2 PK14905.2 PK20026.1 PK02748.1_4 PK14049.1_2 PK02358.1_2 PK06950.1_2 PK27856.1 PK12071.1 PK18532.1_2 PK11222.1 PK07918.1_3 PK21161.1_2 PK00831.5_2 PK22088.1 PK28657.1_4 PK22191.1_2 PK02501.1 PK25212.1 PK25191.1 PK14240.1 PK26401.1
PK14812.1 PK20849.1 PK19207.5 PK07423.1_2 PK29163.1_4 PK05755.1 PK00260.1_135 PK26662.1 PK05251.1_6 PK18935.1_2 PK18487.1 PK11729.2_3 PK00166.2_2 PK18022.1 PK21161.1_3 PK10061.1_8 PK11141.1 PK06367.1 PK25013.1 PK12167.1 PK24547.1_3 PK10619.1_3 PK12378.1_2 PK18743.1 PK03295.1_3
PK17130.1_2 PK09337.1_2 PK09334.3 PK17648.1 PK09896.1_3 PK14707.1 PK05083.2 PK05306.2 PK02667.3_2 PK19647.2 PK28557.1_3 PK13136.1 PK22127.1_2 PK18825.1_5 PK11013.2_9 PK02987.2_72 PK20818.1_4 PK05459.1_2 PK07608.1 PK09907.1 PK09525.1_2 PK08691.1_23 PK06744.1 PK18354.1_2 PK02529.1
PK23379.1_2 PK16533.1 PK14384.7 PK03333.1 PK14905.1 PK27341.1_2 PK18437.1 PK29178.1 PK14698.2 PK25311.1_3 PK16727.9_2 PK21569.1 PK11296.1 PK23549.1 PK29669.1_2 PK29157.1_4 PK03568.1 PK27478.1_2 PK10062.1 PK03053.2 PK24604.1_2 PK09494.1_2 PK01615.5 PK06606.1 PK16700.1
PK03027.1 PK16545.1_3 PK13747.2 PK20688.1_5 PK16781.1 PK26515.1 PK01023.3_4 PK11465.1 PK25316.2 PK18444.4 PK20436.1 PK13785.1_2 PK26791.1_2 PK22457.1_3 PK07725.1_2 PK10103.2 PK08831.1_2 PK12132.10_2 PK25214.1 PK27374.1 PK08400.1_7 PK23536.1 PK13105.1 PK09420.1 PK10774.1
PK18152.1_2 PK16138.3 PK29192.1 PK12071.1_2 PK00299.1_2 PK23908.2 PK13927.1 PK24936.1_2 PK04437.1_13 PK14802.1 PK17863.1_2 PK19603.1_3 PK15981.1_4 PK21567.2 PK16720.1 PK06911.1 PK02799.1_3 PK02710.2_4 PK28557.1_4 PK20224.1 PK06992.1 PK13952.1_4 PK01595.1 PK05367.1 PK08264.1
PK28604.1 PK26359.1_2 PK10574.1_7 PK05267.1_4 PK24487.1_3 PK16761.2_3 PK06376.1_4 PK07103.1 PK26228.1 PK11745.1_6 PK28831.1 PK10836.2_3 PK00049.1_2 PK22229.1_2 PK01487.1_256 PK07871.1 PK17130.1_3 PK24281.1 PK03168.1_3 PK09466.1_3 PK11500.1_3 PK19487.1_2 PK04910.3_2 PK05886.2 PK28867.1
PK07610.1_2 PK17314.2_2 PK05232.1_2 PK28092.1 PK22308.1_4 PK07649.1_2 PK17629.1 PK07706.2_2 PK02368.2 PK13002.1 PK03654.1 PK21045.1 PK14676.1 PK05512.1_2 PK26125.1 PK13514.1 PK03242.3_2 PK05366.1_6 PK14271.1 PK16700.1_2 PK21175.1_2 PK24887.4 PK03654.1_2 PK20075.1 PK14117.1_3
PK29208.1 PK11255.1 PK07889.1 PK03744.1 PK10983.5 PK12683.1_5 PK04239.1_3 PK22254.1 PK18884.2 PK02487.1_3 PK01375.1 PK17730.1_2 PK19427.1_4 PK29153.1 PK08427.1 PK12667.2 PK23719.1 PK02209.1_3 PK21030.1 PK03664.1_4 PK10502.1 PK14276.2 PK06911.1_2 PK09573.1_3 PK03851.4_2
PK00962.1_6 PK13158.1 PK03744.3 PK29427.1 PK09709.2 PK13366.2_2 PK23019.1_2 PK06568.1_5 PK04332.1_2 PK16790.1 PK02365.1_2 PK02588.1 PK03201.1_2 PK03795.1 PK07601.1_2 PK24390.2 PK25769.1 PK16712.1 PK04057.1_2 PK17707.1_70 PK00168.2 PK13294.2 PK05367.1_2 PK16635.1 PK00768.1_2
PK22308.1_3 PK23597.1_2 PK15446.1 PK13508.1_9 PK16836.1_4 PK11584.1 PK28461.1 PK06712.2_2 PK05004.1_4 PK02799.3_2 PK00394.1_2 PK21617.1_2 PK26856.1 PK07275.1_3 PK04432.1_2 PK12339.2 PK09026.1 PK10437.1 PK00254.1 PK25769.1_3 PK10916.2 PK05538.1 PK18410.1_2 PK28024.1 PK01511.1
PK15193.1 PK14555.1_2 PK01913.2 PK02956.1 PK01051.1 PK04786.1_2 PK15166.1_2 PK26561.1 PK21378.1_3 PK16312.1_2 PK20351.1_2 PK01665.4 PK01204.3 PK02363.1 PK09175.1 PK01199.1 PK18840.1 PK26083.1 PK08016.2_2 PK27175.1 PK14438.1_2 PK16708.3_2 PK19428.1_2 PK00289.1_2 PK11013.1_9
PK14929.1 PK11287.1 PK10223.2_2 PK20462.1 PK16299.1_154 PK22145.1 PK19169.1_3 PK02372.4_2 PK10468.1_2 PK20999.1_3 PK25184.2 PK28421.1_2 PK25332.1_3 PK00900.1 PK16299.1_343 PK15579.1 PK00300.1_5 PK07467.1 PK28489.1 PK05505.1 PK11013.2_5 PK11082.2 PK11101.1 PK09109.2_2 PK13331.2
PK15168.1_2 PK01271.1 PK07286.2 PK22121.1_3 PK05916.1_2 PK11331.3 PK02782.1_2 PK04882.1 PK07845.2 PK00749.1_2 PK27826.1_2 PK11315.1 PK20128.1_8 PK06490.9 PK01426.1_2 PK12112.5 PK18721.1_9 PK06435.2 PK04783.1 PK12439.1_2 PK01426.1 PK10297.1_2 PK03400.3_2 PK13294.2_2 PK10083.1_2
PK12092.1_4 PK05048.1 PK04239.1_4 PK07009.1 PK21905.1_3 PK00496.1 PK07570.1_2 PK14278.14 PK07012.1_5 PK13232.2 PK04285.1_4 PK17842.1 PK08741.2_2 PK08996.1 PK13977.1 PK00206.1_2 PK20207.1_2 PK05725.1 PK12133.1_3 PK00389.1 PK00711.3_3 PK25949.1 PK28657.1_3 PK05366.1_4 PK02799.3
PK20458.1_2 PK24069.1 PK16343.1_2 PK08944.1 PK03107.6 PK10442.1 PK17962.1 PK06560.1_3 PK06490.3_2 PK09747.1 PK29446.1 PK00749.2_2 PK21397.1_3 PK09887.1_2 PK20870.1 PK28502.1_2 PK27628.1 PK01379.2 PK21175.1 PK07510.1 PK01203.1_6 PK05561.1_2 PK28948.1 PK16708.2_2 PK23902.1
PK14672.1_2 PK12592.1_2 PK20948.1 PK01656.4 PK12509.1 PK10110.1 PK13078.1 PK25769.1_2 PK04218.1_2 PK24331.1_2 PK21952.1_11 PK24956.2_2 PK11491.1_3 PK07289.2 PK07488.1_3 PK27854.1_2 PK19043.2 PK03625.1 PK11183.1_4 PK26169.1_2 PK05025.1 PK04857.1 PK11413.1 PK28056.1 PK10223.1_2
PK19464.1_2 PK19133.1 PK09199.1 PK16426.1_2 PK28425.1_2 PK18933.1_2 PK07681.1 PK21899.1_2 PK05476.2_3 PK13369.2_2 PK15579.1_2 PK03817.1 PK02496.2_2 PK06351.2 PK00522.1 PK10379.1 PK08381.2 PK08977.1 PK07719.1_2 PK10983.32_2 PK15682.2_2 PK14548.1_12 PK16199.1_3 PK15247.5 PK05265.2_2
PK18740.1 PK15195.2 PK14548.1_11 PK05294.2_3 PK08585.2 PK17707.2_22 PK27752.2 PK12114.1_2 PK16684.1_4 PK23181.1 PK10335.2_2 PK12852.1_2 PK09001.1_5 PK22227.1 PK24970.1_2 PK14327.4 PK19522.1 PK13985.1_2 PK03937.2_2 PK29240.1_3 PK00922.1_2 PK00035.1 PK17193.1 PK07608.1_2 PK00876.4
PK06345.1_2 PK02983.1_2 PK22858.1_2 PK19748.1 PK27361.1_4 PK24887.1_2 PK23064.1_3 PK01023.2_4 PK21493.1_2 PK28557.2_3 PK12341.1 PK12655.1 PK02059.1_2 PK02030.1_3 PK09639.4 PK06752.3_3 PK00305.2 PK00722.1 PK23379.1 PK00432.1_3 PK19726.1 PK24767.1 PK22339.1 PK29105.1_2 PK20322.1
PK06812.1_2 PK02506.1_3 PK01705.1 PK06568.2_4 PK12822.1 PK15392.1_2 PK29087.1_2 PK23896.1_2 PK07486.1 PK08570.1 PK20770.2 PK02305.1 PK16135.1 PK22274.1 PK01442.1 PK11274.1_3 PK07488.1 PK21565.1_2 PK11450.1_2 PK20565.1_3 PK02989.1 PK07361.1_2 PK20363.1_2 PK28985.1 PK09578.1
PK17007.1_2 PK02389.1 PK05226.1_2 PK22097.1_3 PK11018.3_9 PK23904.1 PK10191.3_2 PK18791.1_2 PK05025.1_2 PK05303.1_4 PK13725.1_3 PK10155.1 PK14833.1_2 PK21952.1_26 PK04247.1 PK13486.1_5 PK19712.1 PK19061.1_2 PK21010.1 PK16948.2 PK02765.2_2 PK07146.1 PK22882.1 PK04568.1_3 PK14276.1
PK05267.1_2 PK22284.1 PK26791.1 PK07820.1_2 PK07106.1_2 PK13548.1 PK19485.1 PK01433.2_2 PK16675.1 PK04741.1_3 PK04113.1 PK17428.1_18 PK03558.1 PK27386.1_2 PK12661.1 PK12772.4_2 PK06640.1_2 PK07317.2_2 PK16182.1_5 PK10574.1_4 PK09744.1_3 PK29550.1_3 PK26373.1_4 PK29846.1 PK27973.1_2
PK18457.2 PK24899.1_2 PK09655.1_2 PK07575.1 PK19144.1 PK12657.1_4 PK05454.3 PK19089.2 PK08741.2 PK23362.1_4 PK17990.1 PK02887.2 PK15055.1_2 PK10122.5 PK00382.1 PK05627.1 PK00670.1 PK02579.2_2 PK05023.1_3 PK09997.1_2 PK29578.1_3 PK01523.1 PK00543.1_2 PK06219.1 PK02970.1_3
PK02107.1 PK25308.1 PK23254.1 PK12852.1_3 PK11526.2_2 PK03388.1 PK02891.1 PK26670.1_2 PK03223.1 PK16384.1_2 PK19234.1 PK01426.2 PK18718.1 PK23750.1_2 PK11149.2_2 PK29239.1 PK18797.2_4 PK06614.4_180 PK12822.1_2 PK21952.1_7 PK29375.1 PK04132.1 PK10661.1 PK01616.4 PK04919.2
PK17507.3_2 PK24540.2 PK17908.1 PK12246.1 PK14549.1 PK20738.1 PK26777.1_3 PK13595.1 PK23939.1 PK20062.1 PK18556.1 PK08146.1 PK15595.1 PK07873.1 PK00261.9 PK28431.1_2 PK10232.1_2 PK22235.1 PK14476.2 PK20152.2 PK19801.1_4 PK18152.2 PK00734.1 PK17230.1_2 PK25248.1
PK29572.1_2 PK01487.1_829 PK13805.1 PK09510.1 PK13458.1 PK21064.1 PK00355.1_2 PK00968.1 PK22527.1 PK29541.1_3 PK08290.2_2 PK16832.1_3 PK08988.1 PK12436.1 PK11786.1 PK25731.1_2 PK06692.5 PK18109.2 PK11829.1 PK04115.1 PK16304.1_2 PK09808.1 PK13652.1 PK02338.5_2 PK28221.1
PK25172.1 PK12980.1 PK02389.1_2 PK12772.1_3 PK12274.1_2 PK03107.3_4 PK12618.3 PK25369.1 PK16748.1 PK04829.2 PK23897.1 PK13612.1 PK09780.1 PK28962.1 PK01417.1_5 PK04223.1 PK24901.1 PK07610.1 PK21055.1_2 PK19876.1 PK14628.1_3 PK23565.2 PK00919.1 PK17295.1 PK23762.1_2
PK13094.1_2 PK25504.1 PK02496.1_4 PK21640.1 PK13459.1_3 PK26073.1 PK20991.1 PK27368.1 PK13275.1 PK16299.1_219 PK19169.1_2 PK10122.3 PK24608.2_2 PK14382.1 PK24893.1_2 PK03388.2 PK05388.1_3 PK24376.1 PK22422.1 PK18013.1 PK24642.1 PK06232.1 PK18543.1 PK09035.1 PK04380.1_2
PK07674.1_2 PK13275.1_2 PK20128.5_2 PK09427.1_4 PK04221.1 PK19704.1_3 PK17524.2_2 PK08781.1_5 PK18532.1 PK13942.1 PK18875.1 PK10836.2_2 PK06999.2_3 PK23448.1 PK18549.1_48 PK07301.3 PK05326.3 PK05241.1_2 PK07189.1_12 PK18424.3_7 PK21470.1_3 PK19207.2 PK29800.1 PK04317.1_2 PK01381.1_2
PK26797.1 PK02383.2_2 PK21530.1_2 PK09655.1_4 PK10323.1_2 PK26500.1 PK21256.2 PK02646.1_4 PK22417.1_2 PK18781.1_2 PK11262.2 PK15196.1 PK28513.1_7 PK13967.1 PK25155.1_2 PK25688.1_2 PK01311.1_3 PK09070.1 PK16509.1 PK02667.1_2 PK21922.1_3 PK06569.1_3 PK09035.1_3 PK08696.2 PK16794.1
PK13860.1_2 PK11550.1 PK27569.1 PK07128.1_5 PK13773.3 PK12339.1 PK20693.1 PK17730.1 PK17721.1 PK20185.1_3 PK01229.2 PK17491.1 PK09844.3_2 PK15495.13 PK05655.1_2 PK09699.1_2 PK07519.1_2 PK21109.1 PK10192.2 PK11066.1_5 PK00186.2_4 PK07681.1_2 PK01382.1_2 PK15229.1 PK28649.1
PK06804.1_2 PK07690.2_2 PK01985.1_3 PK19163.1 PK08777.1 PK08691.1 PK14163.1 PK18179.1 PK08801.1_3 PK12220.2 PK10359.1_4 PK16943.1 PK03827.1_3 PK09337.2_2 PK28937.1_3 PK15028.1 PK10608.1_3 PK14899.1_4 PK10191.1 PK17289.1 PK29523.1 PK15977.3 PK24608.2 PK00913.1 PK07381.2
PK01230.1_2 PK13512.2 PK09698.1 PK05693.1 PK05230.2 PK28091.1_2 PK25823.1_3 PK01379.1 PK14278.3 PK02065.2 PK05265.1 PK05497.1 PK11991.1 PK17707.1_10 PK17472.1_4 PK10115.1_2 PK25722.1_4 PK09051.2 PK14734.1_2 PK00968.1_3 PK15709.1 PK11342.1 PK03987.1 PK12893.1 PK07620.1
PK02192.3 PK03429.2 PK26607.1_3 PK21632.1_3 PK21842.1 PK01347.1_5 PK10993.1_2 PK16691.1 PK08537.1 PK11972.1_3 PK06568.2_2 PK00735.4 PK02987.4_80 PK10526.1_2 PK01898.1 PK17962.1_4 PK26895.1 PK11905.1_2 PK15472.1 PK13366.2 PK24588.2 PK07543.1_2 PK02677.1_99 PK14019.1 PK09444.1
PK11962.1_3 PK06750.1_2 PK02030.1_2 PK16083.1_3 PK03430.1 PK10115.1 PK09258.1 PK14442.1 PK19714.2 PK10994.1_3 PK03978.1_4 PK23847.2 PK21818.1_4 PK28418.1_91 PK01382.1_3 PK27848.1 PK04742.1 PK26062.1 PK08090.1_3 PK27230.1 PK24622.1 PK26078.1_4 PK29087.1 PK16299.1_328 PK08130.2_4
PK13459.1 PK27612.1_2 PK06490.7 PK15001.1_2 PK16299.1_25 PK10134.1 PK24754.1 PK17225.1 PK08710.1 PK18411.1_2 PK09401.1 PK28415.1_2 PK09133.1_2 PK18758.1_2 PK01202.1_2 PK19553.1_3 PK26071.1 PK26848.1 PK05381.1_4 PK02596.1 PK09255.1_2 PK08667.1 PK17905.1 PK00288.1_2 PK13040.1_2
PK02633.1_3 PK09161.1_2 PK01345.1 PK24757.1_2 PK11930.1_2 PK14051.2 PK11984.2 PK04462.1_2 PK10073.49 PK28628.1_3 PK05454.2_2 PK06569.1 PK18444.2 PK04919.2_2 PK15295.1 PK12772.2 PK07843.2 PK28131.1 PK13442.1_2 PK29250.1 PK29702.1 PK14013.2 PK17314.1_2 PK15899.1 PK02787.1_7
PK12220.3 PK10454.1_2 PK08587.1 PK23869.1 PK02372.2_2 PK08781.2_2 PK01549.1 PK18530.1 PK21681.1_3 PK09566.1 PK09976.1_2 PK07140.2 PK27070.1_638 PK09161.1_3 PK13611.1_4 PK02487.1 PK03339.1 PK18958.1 PK20846.1 PK05561.1 PK13920.1_2 PK03228.5_4 PK03715.1_2 PK11962.2 PK12274.1_3
PK24263.2_2 PK02391.1_5 PK19333.1_2 PK07213.1_2 PK19185.1 PK11845.1_2 PK01696.1_2 PK09997.1_3 PK27477.1 PK01380.1 PK03582.1_2 PK03228.5_2 PK29649.1 PK08770.3 PK03593.1 PK02233.1_2 PK26522.1_3 PK27656.2_2 PK02296.3 PK07128.1_3 PK28437.1 PK16090.3 PK02209.2_2 PK12424.1 PK04380.1_4
PK11764.1_2 PK22327.1_4 PK09115.1 PK16140.2 PK22358.1_2 PK20051.1 PK25613.1 PK00749.1 PK25542.1_2 PK23524.2 PK06999.1_3 PK13136.6 PK22841.1 PK05247.1_12 PK08342.1_2 PK23963.5_2 PK02042.1_3 PK01364.1 PK01023.14_81 PK17369.6_2 PK28275.1_2 PK21114.1_2 PK17476.1 PK17761.1_3 PK15143.1_2
PK13240.1 PK01426.2_2 PK02671.1 PK07754.1_2 PK27962.1 PK22177.1 PK00085.1 PK08400.1_2 PK06950.1 PK10916.2_2 PK17087.2 PK07915.1_2 PK03659.1 PK16379.1_4 PK07606.1_2 PK03495.1 PK12212.1_2 PK01978.4 PK28221.1_2 PK01433.2 PK04381.2 PK02582.1_3 PK28867.1_2 PK15078.1_4 PK10377.2_3
PK06908.1_2 PK17503.1_3 PK18221.1 PK07889.1_2 PK24477.1_3 PK22566.1_3 PK02288.1 PK02030.1 PK00297.1 PK12750.1_2 PK23148.1 PK13345.1 PK26831.1 PK14537.1 PK00746.1 PK29294.1 PK26274.1_2 PK26292.1_2 PK27797.1 PK11776.1_2 PK10038.1 PK24693.1 PK05952.2 PK21505.1 PK07009.1_2
PK07115.1 PK28776.1 PK19333.1_3 PK07644.2 PK06301.1_3 PK21922.1 PK21512.2 PK04241.3 PK25481.2_2 PK27515.1_3 PK08466.2_2 PK14331.2 PK13115.1_2 PK04380.1_3 PK06614.4_143 PK09302.1 PK06229.1 PK11213.2 PK01023.4_3 PK11011.1_2 PK10983.32 PK06448.1 PK06367.1_2 PK24568.1 PK08767.1_4
PK15078.1_3 PK10083.1_3 PK13876.1_2 PK00166.1_2 PK08072.1 PK02864.1 PK02933.1_2 PK04343.1 PK14331.1 PK16083.1_4 PK25106.1 PK29320.1 PK17468.1 PK12070.1 PK13749.5 PK21832.1 PK19067.1_2 PK05170.1_3 PK10017.1_2 PK08855.3_2 PK17507.1_2 PK01094.1 PK03734.1 PK15396.1_2 PK27887.1
PK18993.1 PK26607.1_2 PK15725.1 PK03403.1_4 PK11173.1 PK12271.1_6 PK06992.1_2 PK21334.1 PK03978.2 PK16741.1_3 PK26895.1_2 PK26819.1 PK12540.1_2 PK18780.1_2 PK18820.2 PK01970.1_11 PK02126.1_2 PK25263.1 PK06102.1_2 PK03388.3_2 PK09057.1_2 PK21213.3 PK11979.1 PK10935.4_5 PK17472.1_2
PK07948.1_2 PK02859.1 PK11310.2 PK01656.1_3 PK09929.1 PK29719.1 PK13967.1_2 PK12318.1 PK27087.1 PK13827.1_4 PK09925.1_2 PK20717.5_3 PK23290.1 PK21711.1_3 PK26458.1_3 PK26073.1_2 PK12738.1_2 PK11202.1 PK21965.1 PK19144.1_2 PK27073.1 PK17026.3_2 PK19542.1 PK06681.3 PK04450.1_3
PK12212.1_4 PK02365.1_3 PK08893.1_5 PK22566.1 PK10836.16_3 PK10678.1_2 PK03122.1_2 PK00260.1_28 PK06049.1_3 PK26397.1 PK15472.1_2 PK08319.1 PK08893.1_4 PK20504.2_2 PK23191.1_2 PK24935.1 PK19203.1_2 PK13022.1_2 PK05266.2 PK02413.2 PK15465.2 PK29662.1_2 PK12547.1 PK16299.1_334 PK09309.1_3
PK20143.1_2 PK23041.1_4 PK22071.1 PK28142.1_3 PK03987.1_2 PK21521.1_2 PK01879.1_2 PK19049.1 PK03400.3_3 PK02293.2_4 PK12618.3_2 PK02811.2 PK16720.1_2 PK24275.1 PK11511.1 PK21260.1_5 PK11571.1_3 PK24768.1_3 PK09728.1 PK10653.1 PK16090.1_3 PK07425.1 PK06232.6 PK13170.1 PK04430.1_4
PK12172.1 PK18448.1_4 PK08784.1_2 PK02321.1_2 PK13954.1_2 PK02065.1 PK21952.1_17 PK10076.1 PK07649.1 PK04218.4 PK02212.3 PK20504.1_2 PK20778.1 PK02258.1 PK00232.2 PK21993.1_2 PK12615.1_2 PK16199.1_2 PK01243.1_2 PK18575.1 PK28588.1 PK13629.1_2 PK19804.1_3 PK09228.1_3 PK12477.1_4
PK24263.2_3 PK05343.1 PK13562.1_2 PK07522.2 PK12661.2 PK08427.1_2 PK11011.1 PK18935.1 PK15724.1_2 PK08290.1_5 PK10446.1 PK24275.1_2 PK20185.1_2 PK02990.3 PK21378.1_4 PK17976.1 PK20890.1 PK26430.1_6 PK29042.1 PK02449.1_3 PK12657.3 PK04271.1 PK09793.1_2 PK00075.1_2 PK03978.1_5
PK27562.1_2 PK13459.1_8 PK10377.2_4 PK02315.1_3 PK06585.1_2 PK07488.1_2 PK09997.1 PK09821.2_3 PK08801.1_2 PK06380.1 PK02657.1_5 PK04923.2 PK17406.1 PK21864.6 PK03140.3 PK06457.1_2 PK03107.6_2 PK26733.1 PK00103.1_3 PK13483.1 PK16854.1_5 PK11602.3 PK13564.1_3 PK02296.3_2 PK07764.1
PK20225.1_2 PK02383.2 PK12615.1 PK02799.4 PK18492.1 PK09887.1_3 PK17482.1_2 PK14319.1 PK01228.4_2 PK25131.1_2 PK20770.1_2 PK20691.1_9 PK19638.1_2 PK00289.1_3 PK13725.1_2 PK11729.2_2 PK01886.5 PK20783.1 PK10789.1 PK14195.1_2 PK18798.1 PK23380.1 PK12114.3 PK21617.1 PK15534.1_2
PK25207.1 PK28275.1 PK17000.1 PK00781.2_4 PK08078.1_2 PK27414.1_2 PK22487.1 PK27727.1_4 PK15915.1 PK09573.2 PK01023.4_7 PK11845.2_2 PK03474.1_3 PK04015.1_2 PK00386.1 PK10935.4_3 PK04964.2 PK29126.1 PK01958.4_2 PK08320.1_2 PK01701.1 PK03289.4 PK24185.1_2 PK25505.2_2 PK14319.1_3
PK11962.1 PK29052.1 PK23143.1_3 PK05912.1_4 PK09744.1_4 PK01298.5_2 PK13692.3_13 PK17476.1_2 PK02681.2 PK15880.1_2 PK24956.1_2 PK16347.1 PK18791.1 PK12003.1_3 PK07128.1_2 PK20792.1 PK16282.1 PK14442.2 PK07112.1_2 PK09939.1_2 PK03400.3 PK14282.2_3 PK04305.1 PK24605.1_10 PK14548.1_20
PK26033.1_4 PK11395.1 PK07754.2 PK03570.1 PK02820.2 PK17707.1_25 PK17951.1 PK01211.4_2 PK20983.1 PK15928.1 PK10069.1 PK13548.2_3 PK23812.1_2 PK02358.2_2 PK03282.1 PK17686.1 PK02987.2_179 PK18242.1_2 PK27414.1_3 PK00124.1_3 PK21337.1_2 PK08087.1 PK10332.1 PK21512.2_2 PK10089.1
PK06808.1_2 PK01487.1_320 PK10477.1 PK21167.1 PK22899.1 PK02282.3 PK09260.1 PK18008.1_3 PK02677.2_44 PK13459.1_4 PK13651.1_2 PK12567.1_9 PK28208.2_3 PK01023.3_6 PK03851.4 PK20261.1_2 PK10225.1_2 PK04899.1_3 PK26792.1 PK03107.3_3 PK01582.1 PK01839.1_3 PK08996.2 PK13622.1_2 PK01781.2
PK05454.3_2 PK21648.1 PK07110.1 PK08783.2 PK21470.1 PK16836.1_3 PK13038.1_4 PK06500.1 PK09422.1 PK10083.3_2 PK15457.2 PK16897.2_2 PK10710.3 PK22848.1_5 PK19752.1 PK19333.1 PK18860.1_9 PK00733.1 PK20486.1 PK11254.1 PK21273.1_2 PK01371.2 PK07458.1_2 PK08674.1_2 PK10494.1
PK16831.1_2 PK01948.1 PK21339.1 PK28540.1 PK05033.1 PK26950.1_2 PK01549.1_2 PK09826.1 PK10935.1_3 PK19321.1_5 PK08893.1_2 PK21937.1 PK11082.2_2 PK24604.1_3 PK15503.1 PK14319.7 PK23565.2_2 PK25596.1 PK02671.1_2 PK26091.1 PK08264.1_2
